AMP biosynthesis via salvage pathway in Engelhardtia mirabilis

Class: Purine metabolism. Proteins placed by automatic annotation (unreviewed entries).

Sub-pathway: AMP from ADP
Step 1 of 1: adenylate kinase (EC 2.7.4.3). Genes: adk (Pla133_39260, A0A518BPB8)
  AMP + ATP = 2 ADP [RHEA:12973]

Sub-pathway: AMP from adenine
Step 1 of 1: adenine phosphoribosyltransferase (EC 2.4.2.7). Genes: apt (Pla133_08060, A0A518BFI0)
  AMP + diphosphate = 5-phospho-alpha-D-ribose 1-diphosphate + adenine [RHEA:16609]
